# Streptomycin biosynthesis - Planctomyces sp. SH-PL62
KEGG pathway plh00521
Organism: Planctomyces sp. SH-PL62 (Prokaryotes > Bacteria > Planctomycetota > Planctomyces)
The steps and any description are KEGG's general ones. This genome's genes are matched to them by orthology.
Class: Metabolism > Biosynthesis of other secondary metabolites

Streptomycin is an aminocyclitol-aminoglycoside antibiotic produced by Streptomyces griseus. Streptomycin consists of aminocyclitol (streptidine), 6-deoxyhexose (streptose), and N-methyl-L-glucosamine moieties, which are formed by independent biosynthetic pathways. All of the moieties are derived from D-glucose. The streptidine moiety is synthesized via myo-inositol, which is then oxidized at C-1 and transaminated to give scyllo-inosamine. After phosphorylation, the compound is transamidinated by arginine. The same procedure is repeated at the C-3 position. The streptose moiety is made from D-glucose via a dTDP-glucose pathway. The exact biosynthetic route for the N-methyl-L-glucosamine moiety is unknown, though the biosynthetic gene cluster have been proposed.

[dTDP-L-Rha biosynthesis, Glc-1P => dTDP-L-Rha (module M00793, complete in this genome)]
(1) D-Glucose 1-phosphate => dTDP-glucose. dTTP + D-Glucose 1-phosphate <=> Diphosphate + dTDP-glucose (R02328, EC 2.7.7.24). Catalysed by glucose-1-phosphate thymidylyltransferase: rmlA (VT85_25715).
(2) dTDP-glucose => dTDP-4-oxo-6-deoxy-D-glucose. dTDP-glucose <=> dTDP-4-oxo-6-deoxy-D-glucose + H2O (R06513, EC 4.2.1.46). Catalysed by dTDP-glucose 4,6-dehydratase: rfbB_1 (VT85_14750), rfbB_2 (VT85_25315).
(3) dTDP-4-oxo-6-deoxy-D-glucose <=> dTDP-4-dehydro-beta-L-rhamnose (R06514, EC 5.1.3.13). Catalysed by dTDP-4-dehydrorhamnose 3,5-epimerase: VT85_00450, rfbC (VT85_25665).
(4) dTDP-4-dehydro-beta-L-rhamnose => dTDP-L-rhamnose. dTDP-L-rhamnose + NADP+ <=> dTDP-4-dehydro-beta-L-rhamnose + NADPH + H+ (R02777, EC 1.1.1.133). Catalysed by dTDP-4-dehydrorhamnose reductase: rmlD_1 (VT85_04665), rmlD_2 (VT85_17050).

[Further reactions]
* D-Glucose 1-phosphate <=> D-Glucose 6-phosphate (R08639, EC 5.4.2.2). Catalysed by phosphoglucomutase: pgcA (VT85_16070).
* D-Glucose 6-phosphate <=> 1D-myo-Inositol 3-phosphate (R07324, EC 5.5.1.4). Catalysed by myo-inositol-1-phosphate synthase: VT85_01950.
* 1D-myo-Inositol 3-phosphate => myo-Inositol. 1D-myo-Inositol 3-phosphate + H2O <=> myo-Inositol + Orthophosphate (R01187, EC 3.1.3.25). Catalysed by myo-inositol-1(or 4)-monophosphatase: suhB_1 (VT85_03955), suhB_2 (VT85_24840).
* myo-Inositol => 2,4,6/3,5-Pentahydroxycyclohexanone. myo-Inositol + NAD+ <=> 2,4,6/3,5-Pentahydroxycyclohexanone + NADH + H+ (R01183, EC 1.1.1.18). Catalysed by myo-inositol 2-dehydrogenase / D-chiro-inositol 1-dehydrogenase: iolG_13 (VT85_15860).
* D-Glucose => D-Glucose 6-phosphate. ATP + D-Glucose <=> ADP + D-Glucose 6-phosphate (R00299, EC 2.7.1.2). Catalysed by glucokinase: glcK_1 (VT85_06855), glcK_2 (VT85_12290), glcK_3 (VT85_18300).

[Compounds on the reference map, across all species]
D-Glucose; D-Glucose 6-phosphate; D-Glucose 1-phosphate; myo-Inositol; Streptomycin; dTDP-4-dehydro-beta-L-rhamnose; 2,4,6/3,5-Pentahydroxycyclohexanone; dTDP-glucose; Streptidine 6-phosphate; Streptomycin 6-phosphate; 1-Amino-1-deoxy-scyllo-inositol; Dihydrostreptomycin 6-phosphate; 1-Amino-1-deoxy-scyllo-inositol 4-phosphate; 1-Guanidino-1-deoxy-scyllo-inositol 4-phosphate; 1D-1-Guanidino-3-amino-1,3-dideoxy-scyllo-inositol; dTDP-L-rhamnose; dTDP-L-dihydrostreptose; 1D-myo-Inositol 3-phosphate; 1-Guanidino-1-deoxy-scyllo-inositol; 1D-1-Guanidino-1-deoxy-3-dehydro-scyllo-inositol; O-(1->4)-alpha-L-Dihydrostreptosyl-streptidine 6-phosphate; NDP-N-methyl-L-glucosamine; N1-Amidinostreptamine 6-phosphate; dTDP-4-oxo-6-deoxy-D-glucose

[Modules complete in this genome]
* dTDP-L-Rha biosynthesis, Glc-1P => dTDP-L-Rha (M00793)

[Related pathways]
* Polyketide sugar unit biosynthesis
